A KEGG organism pathway
Organism: Vibrio astriarenae (Prokaryotes > Bacteria > other Gammaproteobacteria > Vibrio)
Projected from a reference pathway through KEGG orthologs, so not all of it need apply to this organism.

## Reaction sequence 1 (genes listed for only part of it)
(1) L-Glutamate => 4-Aminobutanoate. Reaction R00261. No gene is listed for this step.
(2) 4-Aminobutanoate <=> Succinate semialdehyde. 4-Aminobutanoate + 2-Oxoglutarate <=> Succinate semialdehyde + L-Glutamate (R01648, EC 2.6.1.19). Catalysed by 4-aminobutyrate aminotransferase / (S)-3-amino-2-methylpropionate transaminase / 5-aminovalerate transaminase: gabT (GT360_08075).
(3) Succinate semialdehyde => Succinate. Succinate semialdehyde + NAD+ + H2O <=> Succinate + NADH + H+ (R00713, EC 1.2.1.16). Catalysed by succinate-semialdehyde dehydrogenase / glutarate-semialdehyde dehydrogenase: GT360_08070, GT360_19115. Alternatively: Succinate semialdehyde + NADP+ + H2O <=> Succinate + NADPH + H+ (R00714, EC 1.2.1.16, 1.2.1.79). Catalysed by succinate-semialdehyde dehydrogenase / glutarate-semialdehyde dehydrogenase: GT360_08070, GT360_19115.

## Further reactions
  L-Glutamate <=> Ammonia + 2-Oxoglutarate. L-Glutamate + NAD+ + H2O <=> 2-Oxoglutarate + Ammonia + NADH + H+ (R00243, EC 1.4.1.2). Catalysed by glutamate dehydrogenase: GT360_07115.
  L-Glutamate <=> Ammonia + 2-Oxoglutarate. L-Glutamate + NADP+ + H2O <=> 2-Oxoglutarate + Ammonia + NADPH + H+ (R00248, EC 1.4.1.13). Catalysed by glutamate synthase (NADPH) large chain: gltB (GT360_11735), gltB (GT360_11745); glutamate synthase (NADPH) small chain: GT360_03270, gltD (GT360_11740), GT360_11750.
  L-Glutamine + 2-Oxoglutarate => L-Glutamate. 2 L-Glutamate + NADP+ <=> L-Glutamine + 2-Oxoglutarate + NADPH + H+ (R00114, EC 1.4.1.13). Catalysed by glutamate synthase (NADPH) large chain: gltB; glutamate synthase (NADPH) small chain: GT360_03270, gltD, GT360_11750.
  L-Glutamate => L-Glutamine. ATP + L-Glutamate + Ammonia <=> ADP + Orthophosphate + L-Glutamine (R00253, EC 6.3.1.2). Catalysed by glutamine synthetase: GT360_13900.
  L-Glutamine => Ammonia + L-Glutamate. L-Glutamine + H2O <=> L-Glutamate + Ammonia (R00256, EC 3.5.1.2, 6.3.5.5). Catalysed by glutaminase: glsB (GT360_02105); carbamoyl-phosphate synthase large subunit: carB (GT360_02910); carbamoyl-phosphate synthase small subunit: carA (GT360_02905).
  L-Glutamine => Carbamoyl phosphate. 2 ATP + L-Glutamine + HCO3- + H2O <=> 2 ADP + Orthophosphate + L-Glutamate + Carbamoyl phosphate (R00575, EC 6.3.5.5). Catalysed by carbamoyl-phosphate synthase large subunit: carB; carbamoyl-phosphate synthase small subunit: carA.
  L-Glutamine => D-Glucosamine 6-phosphate. L-Glutamine + D-Fructose 6-phosphate <=> L-Glutamate + D-Glucosamine 6-phosphate (R00768, EC 2.6.1.16). Catalysed by glutamine---fructose-6-phosphate transaminase (isomerizing): glmS (GT360_12520).
  L-Glutamine => 5-Phosphoribosylamine. 5-Phosphoribosylamine + Diphosphate + L-Glutamate <=> L-Glutamine + 5-Phospho-alpha-D-ribose 1-diphosphate + H2O (R01072, EC 2.4.2.14). Catalysed by amidophosphoribosyltransferase: purF (GT360_04575).
  (S)-1-Pyrroline-5-carboxylate <=> L-Glutamate. (S)-1-Pyrroline-5-carboxylate + NAD+ + 2 H2O <=> L-Glutamate + NADH + H+ (R00707, EC 1.2.1.88). Catalysed by RHH-type transcriptional regulator, proline utilization regulon repressor / proline dehydrogenase / delta 1-pyrroline-5-carboxylate dehydrogenase: putA (GT360_20550).
  (S)-1-Pyrroline-5-carboxylate <=> L-Glutamate. (S)-1-Pyrroline-5-carboxylate + NADP+ + 2 H2O <=> L-Glutamate + NADPH + H+ (R00708, EC 1.2.1.88). Catalysed by RHH-type transcriptional regulator, proline utilization regulon repressor / proline dehydrogenase / delta 1-pyrroline-5-carboxylate dehydrogenase: putA.
  L-Alanine <=> Pyruvate. L-Alanine + 2-Oxoglutarate <=> Pyruvate + L-Glutamate (R00258, EC 2.6.1.2). Catalysed by alanine-synthesizing transaminase: GT360_04870.
  Pyruvate => L-Alanine. L-Alanine + NAD+ + H2O <=> Pyruvate + Ammonia + NADH + H+ (R00396, EC 1.4.1.1). Catalysed by alanine dehydrogenase: ald (GT360_09490).
  L-Alanine => Pyruvate. L-Alanine + Glyoxylate <=> Pyruvate + Glycine (R00369, EC 2.6.1.44). Catalysed by alanine-glyoxylate transaminase / serine-glyoxylate transaminase / serine-pyruvate transaminase: GT360_12730.
  L-Aspartate <=> Oxaloacetate. L-Aspartate + 2-Oxoglutarate <=> Oxaloacetate + L-Glutamate (R00355, EC 2.6.1.1). Catalysed by aspartate aminotransferase: GT360_19210.
  L-Aspartate => Oxaloacetate. L-Aspartate + H2O + Oxygen <=> Oxaloacetate + Ammonia + Hydrogen peroxide (R00357, EC 1.4.3.16). Catalysed by L-aspartate oxidase: nadB (GT360_02550).
  L-Aspartate => L-Alanine. L-Aspartate <=> L-Alanine + CO2 (R00397, EC 4.1.1.12). Catalysed by aspartate 4-decarboxylase: GT360_19455.
  L-Asparagine => L-Aspartate. L-Asparagine + H2O <=> L-Aspartate + Ammonia (R00485, EC 3.5.1.1). Catalysed by L-asparaginase: ansA (GT360_05245); L-asparaginase / beta-aspartyl-peptidase: GT360_01595.
  L-Aspartate => Fumarate. L-Aspartate <=> Fumarate + Ammonia (R00490, EC 4.3.1.1). Catalysed by aspartate ammonia-lyase: aspA (GT360_01410).
  L-Aspartate <=> D-Aspartate (R00491, EC 5.1.1.13). Catalysed by aspartate racemase: GT360_06545.
  L-Aspartate => N6-(1,2-Dicarboxyethyl)-AMP. GTP + IMP + L-Aspartate <=> GDP + Orthophosphate + N6-(1,2-Dicarboxyethyl)-AMP (R01135, EC 6.3.4.4). Catalysed by adenylosuccinate synthase: GT360_01600.
  N6-(1,2-Dicarboxyethyl)-AMP => Fumarate. N6-(1,2-Dicarboxyethyl)-AMP <=> Fumarate + AMP (R01083, EC 4.3.2.2). Catalysed by adenylosuccinate lyase: purB (GT360_05145).
  L-Aspartate => N-Carbamoyl-L-aspartate. Carbamoyl phosphate + L-Aspartate <=> Orthophosphate + N-Carbamoyl-L-aspartate (R01397, EC 2.1.3.2). Catalysed by aspartate carbamoyltransferase catalytic subunit: pyrB (GT360_02320); aspartate carbamoyltransferase regulatory subunit: GT360_02315.
  L-Aspartate => N-(L-Arginino)succinate. ATP + L-Citrulline + L-Aspartate <=> AMP + Diphosphate + N-(L-Arginino)succinate (R01954, EC 6.3.4.5). Catalysed by argininosuccinate synthase: GT360_01325.
  N-(L-Arginino)succinate => Fumarate. N-(L-Arginino)succinate <=> Fumarate + L-Arginine (R01086, EC 4.3.2.1). Catalysed by argininosuccinate lyase / amino-acid N-acetyltransferase: argH (GT360_01330).

## Other genes on the map
  GT360_04155: asparagine synthase

This pathway is Alanine, aspartate and glutamate metabolism - Vibrio astriarenae.
KEGG pathway vas00250
Class: Metabolism > Amino acid metabolism
